# External stimuli response > virus > tobamovirus multiplication > replication host factor (TOM1)

Organism: Solanum lycopersicum
Source: MapMan bin assignment (MapMan store resource 539)

Genes assigned to this bin (5):
- TH3 (tobamovirus multiplication 1 homolog 3)
- TH1 (tobamovirus multiplication 1 homolog)
- TH2 (tobamovirus multiplication 1 homolog 2)
- Solyc09g005240
- LOC101252618 (tobamovirus multiplication protein 3)

Identifier: 26.11.2.1
Parent bin: External stimuli response > virus > tobamovirus multiplication
